Organism: Beta vulgaris subsp. vulgaris
Source: MapMan bin assignment (MapMan store resource 534)

Subgroup 1 (7):
bv1_003040_rakg, bv3_051930_cpmt, bv4_090720_iskk, bv5_098630_eqfr, bv5_105420_jeic, bv_006970_jqxr, bv_006980_xepw

Protein (18):
bv1_002320_rzqd, bv1_005170_piut, bv2_029990_tjst, bv2_031440_cocm, bv2_036610_jxag, bv2_037140_qyjg, bv3_070340_kzap, bv7_157470_urmk, bv7_157500_hcry, bv7_175690_geds, bv7_175720_xxez, bv8_180970_ioka, bv8_180980_ezxd, bv8_187980_dmti, bv8_194320_yard, bv8_198820_tmod, bv9_207630_dcpg, bv9_223070_htro

MapMan bin: Multi-process regulation > calcium-dependent signalling > CBL-CIPK calcium sensor and kinase complex
Identifier: 27.8.6
Parent bin: Multi-process regulation > calcium-dependent signalling
Child terms with annotated genes: Multi-process regulation > calcium-dependent signalling > CBL-CIPK calcium sensor and kinase complex > calcium sensor (CBL) (7); Multi-process regulation > calcium-dependent signalling > CBL-CIPK calcium sensor and kinase complex > CBL-dependent protein kinase (CIPK) (18)
